GABA shunt in Pylaiella littoralis
Subsystem of phaeogem Pylaiella littoralis, a genome-scale metabolic model of Pylaiella littoralis. It holds 3 reactions and 3 genes.

1. 4-Aminobutanoate:2-oxoglutarate aminotransferase
   4-aminobutanoate + 2-oxoglutarate <-> succinate semialdehyde + L-glutamate  (cytosol)
   Genes: P_littoralis_Contig1142_1_1

2. L-Glutamate:NAD+ oxidoreductase (deaminating)
   NAD(P)+ + H2O + L-glutamate <-> NAD(P)H + 2-oxoglutarate + ammonium + H+  (cytosol)
   Genes: P_littoralis_Contig204_74_2

3. Succinate-semialdehyde:NAD+ oxidoreductase
   succinate semialdehyde + H2O + NAD+ -> succinate + NADH + 2 H+  (cytosol)
   Genes: P_littoralis_Contig598_23_2

Genes: P_littoralis_Contig1142_1_1, P_littoralis_Contig204_74_2, P_littoralis_Contig598_23_2